Lus10040069.g targets
Linum usitatissimum, PlantRegMap

Targets with a motif in a conserved element (34):
Lus10012240.g, Lus10026846.g, Lus10003048.g, Lus10034106.g, Lus10025466.g, Lus10042557.g, Lus10028495.g, Lus10009149.g, Lus10002208.g, Lus10019002.g, Lus10005948.g, Lus10013136.g, Lus10015764.g, Lus10004626.g, Lus10026688.g, Lus10015918.g, Lus10023206.g, Lus10019298.g, Lus10034038.g, Lus10000891.g, Lus10029351.g, Lus10006579.g, Lus10006791.g, Lus10000326.g, Lus10038511.g,
Lus10034472.g, Lus10019047.g, Lus10011524.g, Lus10010695.g, Lus10002130.g, Lus10016195.g, Lus10036297.g, Lus10002241.g, Lus10020225.g
